Carotenoid biosynthesis - Nonlabens ulvanivorans
KEGG pathway nul00906
Organism: Nonlabens ulvanivorans (Prokaryotes > Bacteria > Bacteroidota > Nonlabens)
Projected from a reference pathway through KEGG orthologs, so not all of it need apply to this organism.
Only part of this genome's gene assignments is listed here.
Class: Metabolism > Metabolism of terpenoids and polyketides

## Lycopene biosynthesis, geranylgeranyl-PP => lycopene (module M00097, complete in this genome)
(1) Geranylgeranyl diphosphate => Prephytoene diphosphate. 2 Geranylgeranyl diphosphate <=> Diphosphate + Prephytoene diphosphate (R02065, EC 2.5.1.32). Catalysed by 15-cis-phytoene synthase: R1T42_07580.
(2) Prephytoene diphosphate => 15-cis-Phytoene. Prephytoene diphosphate <=> Diphosphate + 15-cis-Phytoene (R04218, EC 2.5.1.32). Catalysed by 15-cis-phytoene synthase: R1T42_07580.
(3) 15-cis-Phytoene => 15,9'-dicis-Phytofluene. Reaction R09653.
(4) 15,9'-dicis-Phytofluene => 9,15,9'-tricis-zeta-Carotene. Reaction R09654.
(5) 9,15,9'-tricis-zeta-Carotene => 9,9'-dicis-zeta-Carotene. Reaction R09655.
(6) 9,9'-dicis-zeta-Carotene => 7,9,9'-tricis-Neurosporene. Reaction R09656.
(7) 7,9,9'-tricis-Neurosporene => 7,9,7',9'-tetracis-Lycopene. Reaction R09658.
(8) 7,9,7',9'-tetracis-Lycopene => Lycopene. Reaction R07512.
(9) From the product of step 2: 15-cis-Phytoene => all-trans-Phytofluene. 15-cis-Phytoene + Acceptor <=> all-trans-Phytofluene + Reduced acceptor (R09692, EC 1.3.99.28, 1.3.99.29, 1.3.99.31). Catalysed by phytoene desaturase: crtI (R1T42_07575).
(10) all-trans-Phytofluene => all-trans-zeta-Carotene. all-trans-Phytofluene + Acceptor <=> all-trans-zeta-Carotene + Reduced acceptor (R04787, EC 1.3.99.28, 1.3.99.29, 1.3.99.31). Catalysed by phytoene desaturase: crtI.
(11) all-trans-zeta-Carotene => all-trans-Neurosporene. all-trans-zeta-Carotene + Reduced acceptor + Oxygen <=> all-trans-Neurosporene + 2 H2O + Acceptor (R04798, EC 1.3.99.26, 1.3.99.28, 1.3.99.31). Catalysed by phytoene desaturase: crtI.
(12) all-trans-Neurosporene => Lycopene. all-trans-Neurosporene + Reduced acceptor + Oxygen <=> Lycopene + Acceptor + 2 H2O (R04800, EC 1.3.99.26, 1.3.99.31). Catalysed by phytoene desaturase: crtI.

## Zeaxanthin biosynthesis, lycopene => beta-carotene => zeaxanthin (module M01045, complete in this genome)
(1) Lycopene <=> gamma-Carotene (R05341, EC 5.5.1.19). Catalysed by lycopene beta-cyclase: R1T42_07600.
(2) gamma-Carotene <=> beta-Carotene (R03824, EC 5.5.1.19). Catalysed by lycopene beta-cyclase: R1T42_07600.
(3) beta-Carotene => beta-Cryptoxanthin. beta-Carotene + 2 Reduced ferredoxin + H+ + Oxygen <=> beta-Cryptoxanthin + 2 Oxidized ferredoxin + H2O (R07558, EC 1.14.15.24). Catalysed by beta-carotene 3-hydroxylase: R1T42_07585.
(4) beta-Cryptoxanthin => Zeaxanthin. beta-Cryptoxanthin + 2 Reduced ferredoxin + H+ + Oxygen <=> Zeaxanthin + 2 Oxidized ferredoxin + H2O (R07559, EC 1.14.15.24). Catalysed by beta-carotene 3-hydroxylase: R1T42_07585.

## Lutein biosynthesis, plants, lycopene => lutein (module M01040, partly present)
(1) Lycopene => delta-Carotene. Reaction R06963.
(2) delta-Carotene <=> alpha-Carotene (R06962, EC 5.5.1.19). Catalysed by lycopene beta-cyclase: R1T42_07600.
(3) alpha-Carotene => Zeinoxanthin. alpha-Carotene + 2 Reduced ferredoxin + H+ + Oxygen <=> Zeinoxanthin + 2 Oxidized ferredoxin + H2O (R07530, EC 1.14.15.24). Catalysed by beta-carotene 3-hydroxylase: R1T42_07585.
(4) Zeinoxanthin => Lutein. Reaction R07531.

## Further reactions
- 4,4'-Diaponeurosporen-4-al => 4,4'-Diaponeurosporenic acid. 4,4'-Diaponeurosporen-4-al + Reduced acceptor + Oxygen <=> 4,4'-Diaponeurosporenic acid + Acceptor + H2O (R09728, EC 1.2.99.-). Catalysed by diapolycopene oxygenase: crtD (R1T42_07590).
- Canthaxanthin => Phoenicoxanthin. Canthaxanthin + 2 Reduced ferredoxin + H+ + Oxygen <=> Phoenicoxanthin + 2 Oxidized ferredoxin + H2O (R07568, EC 1.14.15.24). Catalysed by beta-carotene 3-hydroxylase: R1T42_07585.
- Phoenicoxanthin => Astaxanthin. Phoenicoxanthin + 2 Reduced ferredoxin + H+ + Oxygen <=> Astaxanthin + 2 Oxidized ferredoxin + H2O (R07572, EC 1.14.15.24). Catalysed by beta-carotene 3-hydroxylase: R1T42_07585.
- Prephytoene diphosphate => 15-cis-Phytoene. Prephytoene diphosphate <=> all-trans-Phytoene + Diphosphate (R07270, EC 2.5.1.32). Catalysed by 15-cis-phytoene synthase: R1T42_07580.
- all-trans-Neurosporene <=> beta-Zeacarotene (R04801, EC 5.5.1.19). Catalysed by lycopene beta-cyclase: R1T42_07600.
- beta-Zeacarotene <=> 7,8-Dihydro-beta-carotene (R07856, EC 5.5.1.19). Catalysed by lycopene beta-cyclase: R1T42_07600.
- 4,4'-Diaponeurosporene => 4,4'-Diaponeurosporenic acid. 4,4'-Diaponeurosporene + 3 Reduced acceptor + 3 Oxygen <=> 4,4'-Diaponeurosporenic acid + 3 Acceptor + 4 H2O (R07654). Catalysed by diapolycopene oxygenase: crtD.
- 4,4'-Diapolycopene => 4,4'-Diapolycopenedial. 4,4'-Diapolycopene + 4 Reduced acceptor + 4 Oxygen <=> 4,4'-Diapolycopenedial + 4 Acceptor + 6 H2O (R09671, EC 1.14.99.44). Catalysed by diapolycopene oxygenase: crtD.
- alpha-Cryptoxanthin => Lutein. alpha-Cryptoxanthin + 2 Reduced ferredoxin + H+ + Oxygen <=> Lutein + 2 Oxidized ferredoxin + H2O (R07851, EC 1.14.15.24). Catalysed by beta-carotene 3-hydroxylase: R1T42_07585.
- Echinenone => 3'-Hydroxyechinenone. Echinenone + 2 Reduced ferredoxin + H+ + Oxygen <=> 3'-Hydroxyechinenone + 2 Oxidized ferredoxin + H2O (R07561, EC 1.14.15.24). Catalysed by beta-carotene 3-hydroxylase: R1T42_07585.
- 3'-Hydroxyechinenone => Adonixanthin. 3'-Hydroxyechinenone + 2 Reduced ferredoxin + H+ + Oxygen <=> Adonixanthin + 2 Oxidized ferredoxin + H2O (R07569, EC 1.14.15.24). Catalysed by beta-carotene 3-hydroxylase: R1T42_07585.
- Echinenone => 3-Hydroxyechinenone. Echinenone + 2 Reduced ferredoxin + H+ + Oxygen <=> 3-Hydroxyechinenone + 2 Oxidized ferredoxin + H2O (R07562, EC 1.14.15.24). Catalysed by beta-carotene 3-hydroxylase: R1T42_07585.
- 3-Hydroxyechinenone => Adonixanthin. 3-Hydroxyechinenone + 2 Reduced ferredoxin + H+ + Oxygen <=> Adonixanthin + 2 Oxidized ferredoxin + H2O (R07570, EC 1.14.15.24). Catalysed by beta-carotene 3-hydroxylase: R1T42_07585.

## Modules complete in this genome
- Lycopene biosynthesis, geranylgeranyl-PP => lycopene (M00097)
- Zeaxanthin biosynthesis, lycopene => beta-carotene => zeaxanthin (M01045)
